Organism: Allium sativum
Source: MapMan bin assignment (PLAZA 5.0)

Genes assigned to this bin (2):
- Asa5G01239
- Asa8G01752

MapMan bin: Protein biosynthesis > organelle machinery > mitochondrial ribosome > large ribosomal subunit proteome > component mtRPL14
Identifier: 17.7.1.1.13
Parent bin: Protein biosynthesis > organelle machinery > mitochondrial ribosome > large ribosomal subunit proteome
